MapMan bin: Phytohormone action > jasmonic acid > biosynthesis > acyl-CoA thioesterase (ACH)
Species: Hordeum vulgare
Database: MapMan bin assignment (PLAZA 5.0)
Identifier: 11.7.1.9
Parent bin: Phytohormone action > jasmonic acid > biosynthesis

Genes assigned to this bin (1):
- Horvu_MOREX_2H01G590900
